# Nitrogen metabolism - Sphaerotilus sulfidivorans
KEGG pathway snn00910
Organism: Sphaerotilus sulfidivorans (Prokaryotes > Bacteria > Betaproteobacteria > Sphaerotilus)
Genes are placed on KEGG's reference pathway by orthology. The organism may not use every step.
Class: Metabolism > Energy metabolism

The biological process of the nitrogen cycle is a complex interplay among different microorganisms catalyzing different reactions, where nitrogen is found in various oxidation states ranging from +5 in nitrate to -3 in ammonia. The core nitrogen cycle involves four reduction pathways and two oxidation pathways. Nitrogen fixation is the process of reducing atmospheric molecular nitrogen to ammonia, a biologically useful reduced form incorporated into amino acids and other vital compounds. The ability of fixing atmospheric nitrogen by the nitrogenase enzyme complex is present in restricted prokaryotes (diazotrophs). The other reduction pathways are assimilatory nitrate reduction and dissimilatory nitrate reduction both for conversion to ammonia, and denitrification. Denitrification is a respiration in which nitrate or nitrite is reduced as a terminal electron acceptor under low oxygen or anoxic conditions, producing gaseous nitrogen compounds (N2, NO and N2O) to the atmosphere. The two oxidation pathways are nitrification and anaerobic ammonium oxidation (anammox). Nitrification is the oxidation of ammonia (NH3) with oxygen into nitrite followed by the oxidation of nitrite into nitrate. The first step is performed by ammonia-oxidizing microorganisms (e.g., Nitrosomonas and Nitrosococcus) and the second step by nitrite-oxidizing microorganisms (e.g., Nitrobacter). Anammox is a biochemical process of oxidizing ammonium (NH4+) into dinitrogen gas (N2) using nitrite as an electron acceptor. It occurs in the anammoxosome, a membrane bound compartment inside the cytoplasm, of anammox bacteria (e.g., Planctomycetes).

Dissimilatory nitrate reduction, nitrate => ammonia (module M00530, complete in this genome)
(1) Nitrate => Nitrite. Nitrite + Acceptor + H2O <=> Nitrate + Reduced acceptor (R00798, EC 1.7.99.-). Catalysed by assimilatory nitrate reductase catalytic subunit: EWH46_11585; nitrate reductase (cytochrome): napA (EWH46_18745); nitrate reductase (cytochrome), electron transfer subunit: EWH46_18760. Alternatively: 2 Ferrocytochrome + Nitrate <=> 2 Ferricytochrome + Nitrite + H2O (R03071, EC 1.9.6.1). Catalysed by nitrate reductase (cytochrome): napA.
(2) Nitrite => Ammonia. Ammonia + 3 NAD+ + 2 H2O <=> Nitrite + 3 NADH + 3 H+ (R00787, EC 1.7.1.15, 1.7.1.4). Catalysed by nitrite reductase (NADH) large subunit: EWH46_07735; nitrite reductase (NADH) small subunit: nirD (EWH46_07730); nitrite reductase [NAD(P)H] large subunit: EWH46_11580.

Further reactions
Nitric oxide => Nitrous oxide. 2 Nitric oxide + 2 Ferrocytochrome c + 2 H+ <=> Nitrous oxide + 2 Ferricytochrome c + H2O (R00294, EC 1.7.2.5). Catalysed by nitric oxide reductase subunit C: EWH46_18775; nitric oxide reductase subunit B: EWH46_18780.
Nitrite => Ammonia. Ammonia + 3 NADP+ + 2 H2O <=> Nitrite + 3 NADPH + 3 H+ (R00789, EC 1.7.1.4). Catalysed by nitrite reductase [NAD(P)H] large subunit: EWH46_11580.
Ammonia => L-Glutamine. ATP + L-Glutamate + Ammonia <=> ADP + Orthophosphate + L-Glutamine (R00253, EC 6.3.1.2). Catalysed by glutamine synthetase: glnA (EWH46_02115), EWH46_00755, EWH46_09505.
L-Glutamate <=> Ammonia. L-Glutamate + NAD+ + H2O <=> 2-Oxoglutarate + Ammonia + NADH + H+ (R00243, EC 1.4.1.3). Catalysed by glutamate dehydrogenase (NAD(P)+): EWH46_11890.
L-Glutamate <=> Ammonia. L-Glutamate + NADP+ + H2O <=> 2-Oxoglutarate + Ammonia + NADPH + H+ (R00248, EC 1.4.1.13, 1.4.1.3). Catalysed by glutamate dehydrogenase (NAD(P)+): EWH46_11890; glutamate synthase (NADPH) large chain: EWH46_13750; glutamate synthase (NADPH) small chain: EWH46_13745.
L-Glutamine => L-Glutamate. 2 L-Glutamate + NADP+ <=> L-Glutamine + 2-Oxoglutarate + NADPH + H+ (R00114, EC 1.4.1.13). Catalysed by glutamate synthase (NADPH) large chain: EWH46_13750; glutamate synthase (NADPH) small chain: EWH46_13745.
CO2 => HCO3-. HCO3- + H+ <=> CO2 + H2O (R10092, EC 4.2.1.1). Catalysed by carbonic anhydrase: EWH46_17965; carbonic anhydrase: EWH46_09860.
HCO3- + Cyanate => Carbamate. Cyanate + H+ + HCO3- <=> CO2 + Carbamate (R03546, EC 4.2.1.104). Catalysed by cyanate lyase: cynS (EWH46_16870).
2-Nitropropane => Nitrite. Ethylnitronate + Oxygen + Reduced FMN <=> Acetaldehyde + Nitrite + FMN + H2O (R00025, EC 1.13.12.16). Catalysed by nitronate monooxygenase: EWH46_05425, EWH46_15940.

Other genes on the map
EWH46_11570: NarK/NasA family nitrate transporter [K02575]
EWH46_01690: twin-arginine translocation signal domain-containing protein [K15576]
ntrB (EWH46_01695): nitrate ABC transporter, permease protein [K15577]
EWH46_01700: ABC transporter ATP-binding protein [K15578; EC 7.3.2.4]

Modules complete in this genome
Dissimilatory nitrate reduction, nitrate => ammonia (M00530)
